One subsystem of AGORA2 Enterococcus faecium ERR2221309, a genome-scale metabolic model of Enterococcus faecium ERR2221309, version 2.01: 4 reactions and 5 genes.

1. Alanine Racemase, EC 5.1.1.1
   L-alanine <-> D-alanine  (cytosol)
   Genes: ERR2221309.contigs.RAST.CDS.1701

2. D-alanine--D-alanine ligase (EC 6.3.2.4)
   2 D-alanine + ATP -> ADP + D-Alanyl-D-alanine + H+ + phosphate  (cytosol)

3. L-Asparagine Amidohydrolase / Cyanoamino Acid Metabolism / Nitrogen Metabolism Ec:3.5.1.1 Ec:3.5.1.38
   L-asparagine + H2O -> L-aspartate + Ammonium  (cytosol)
   Genes: ERR2221309.contigs.RAST.CDS.690

4. Aspartate Transaminase, EC 2.6.1.1
   2-Oxoglutarate + L-aspartate <-> L-glutamate + Oxaloacetate  (cytosol)
   Genes: ERR2221309.contigs.RAST.CDS.1723 or ERR2221309.contigs.RAST.CDS.2677 or ERR2221309.contigs.RAST.CDS.2125

Genes: ERR2221309.contigs.RAST.CDS.1701, ERR2221309.contigs.RAST.CDS.1723, ERR2221309.contigs.RAST.CDS.2677, ERR2221309.contigs.RAST.CDS.2125, ERR2221309.contigs.RAST.CDS.690

Subsystem: Alanine and aspartate metabolism